Pathway: Mycolic acid biosynthesis - Clostridium innocuum
KEGG pathway ciu00074
Organism: Clostridium innocuum (Prokaryotes > Bacteria > Clostridia > Clostridium)
Projected from a reference pathway through KEGG orthologs, so not all of it need apply to this organism.
Class: Metabolism > Lipid metabolism

Reactions
Malonyl-CoA + Acyl-carrier protein => Malonyl-[acyl-carrier protein]. Malonyl-CoA + Acyl-carrier protein <=> CoA + Malonyl-[acyl-carrier protein] (R01626, EC 2.3.1.39). Catalysed by [acyl-carrier-protein] S-malonyltransferase: fabD (G4D55_14270).
Apo-[acyl-carrier protein] => Acyl-carrier protein. CoA + Apo-[acyl-carrier protein] <=> Adenosine 3',5'-bisphosphate + Acyl-carrier protein (R01625, EC 2.7.8.7). Catalysed by holo-[acyl-carrier protein] synthase: acpS (G4D55_14250).
